One subsystem of EMBL GEMs Vibrio mangrovi CECT 7927, a genome-scale metabolic model of Vibrio mangrovi CECT 7927: 3 reactions and 4 genes.
The model file names no subsystems; reactions are grouped by the subsystem or pathway that their identifiers have in BiGG, VMH, KEGG or MetaCyc, so a group may be only a fragment of its pathway.

- Crotonoyl-CoA + H+ + NADH -> Butanoyl-CoA + NAD+ in the cytosol. Acyl-CoA dehydrogenase (butanoyl-CoA) (EC 1.3.99.2), encoded by WP_087480621.1 or WP_087480824.1.
- H+ + Trans-Hex-2-enoyl-CoA + NADH -> Hexanoyl-CoA (n-C6:0CoA) + NAD+ in the cytosol. Acyl-CoA dehydrogenase (hexanoyl-CoA) (EC 1.3.1.44), encoded by WP_087480421.1 or WP_087480621.1 or WP_087480824.1.
- ATP + CoA + Tetradecanoate (n-C14:0) -> AMP + Diphosphate + Tetradecanoyl-CoA (n-C14:0CoA) in the cytosol. Fatty acid  CoA ligase  tetradecanoate, encoded by WP_087482173.1.

Genes: WP_087480621.1, WP_087480824.1, WP_087480421.1, WP_087482173.1

Subsystem: Fatty Acid Degradation